Organism: Lihuaxuella thermophila. Proteins placed by automatic annotation (unreviewed entries).

Sub-pathway: N-formimidoyl-L-glutamate from L-histidine
Step 1 of 3: histidine ammonia-lyase (EC 4.3.1.3). Genes: hutH (SAMN05444955_102110, A0A1H8BEB1)
  L-histidine = trans-urocanate + NH4(+) [RHEA:21232]
Step 2 of 3: urocanate hydratase (EC 4.2.1.49). Genes: hutU (SAMN05444955_1273, A0A1H8JJY6)
  4-imidazolone-5-propanoate = trans-urocanate + H2O [RHEA:13101]
Step 3 of 3: imidazolonepropionase (EC 3.5.2.7). Genes: hutI (SAMN05444955_1274, A0A1H8JKP0)
  4-imidazolone-5-propanoate + H2O = N-formimidoyl-L-glutamate [RHEA:23660]

Pathway: L-histidine degradation into L-glutamate (amino-acid degradation) in Lihuaxuella thermophila.
